Organism: Corynebacterium bovis. Proteins placed by automatic annotation (unreviewed entries).

Member: glucosamine-1-phosphate N-acetyltransferase (EC 2.3.1.157); UDP-N-acetylglucosamine diphosphorylase (EC 2.7.7.23). Genes: glmU (CXF42_01945, A0A426Q6S9)
  alpha-D-glucosamine 1-phosphate + acetyl-CoA = N-acetyl-alpha-D-glucosamine 1-phosphate + CoA + H(+) [RHEA:13725]
  N-acetyl-alpha-D-glucosamine 1-phosphate + UTP + H(+) = UDP-N-acetyl-alpha-D-glucosamine + diphosphate [RHEA:13509]

Pathway: LPS lipid A biosynthesis (bacterial outer membrane biogenesis) in Corynebacterium bovis.
